Phospholipid metabolism in Collinsella intestinalis

Class: Lipid metabolism. Proteins placed by automatic annotation (unreviewed entries).

Member: acyl phosphate:glycerol-3-phosphate acyltransferase (EC 2.3.1.275). Genes: plsY (DW682_03710, A0A414NHK8)
  an acyl phosphate + sn-glycerol 3-phosphate = a 1-acyl-sn-glycero-3-phosphate + phosphate [RHEA:34075]
Member: phosphate acyltransferase (EC 2.3.1.274). Genes: plsX (DW682_03490, A0A414NG87)
  a fatty acyl-[ACP] + phosphate = an acyl phosphate + holo-[ACP] [RHEA:42292]
Other members. Genes: pgsA (DW682_03855, A0A414NGF1)
